Organism: Roseivirga echinicomitans. Proteins placed by automatic annotation (unreviewed entries).

Other members. Genes: AWN68_15160 (A0A150XVD4)

Pathway: UDP-alpha-D-xylose biosynthesis (nucleotide-sugar biosynthesis) in Roseivirga echinicomitans.
